Regulon: ORGLA07G0069100 targets (part 6 of 10)
Species: Oryza glaberrima
Database: PlantRegMap

Genes with the motif in their promoter, continued:
EPlOGLG00000035137, EPlOGLG00000035138, EPlOGLG00000035139, EPlOGLG00000035144, EPlOGLG00000035149, EPlOGLG00000035159, EPlOGLG00000035161, EPlOGLG00000035162, EPlOGLG00000035172, EPlOGLG00000035181, EPlOGLG00000035184, EPlOGLG00000035185, EPlOGLG00000035186, EPlOGLG00000035207, EPlOGLG00000035211, EPlOGLG00000035220, EPlOGLG00000035224, EPlOGLG00000035225, EPlOGLG00000035226, EPlOGLG00000035230, EPlOGLG00000035231, EPlOGLG00000035244, EPlOGLG00000035247, EPlOGLG00000035252, EPlOGLG00000035253,
EPlOGLG00000035256, EPlOGLG00000035261, EPlOGLG00000035263, EPlOGLG00000035265, EPlOGLG00000035266, EPlOGLG00000035267, EPlOGLG00000035273, EPlOGLG00000035275, EPlOGLG00000035277, EPlOGLG00000035281, EPlOGLG00000035282, EPlOGLG00000035290, EPlOGLG00000035293, EPlOGLG00000035305, EPlOGLG00000035315, EPlOGLG00000035320, EPlOGLG00000035332, EPlOGLG00000035341, EPlOGLG00000035348, EPlOGLG00000035356, EPlOGLG00000035365, EPlOGLG00000035381, EPlOGLG00000035384, EPlOGLG00000035399, EPlOGLG00000035408,
EPlOGLG00000035423, EPlOGLG00000035433, EPlOGLG00000035436, EPlOGLG00000035440, EPlOGLG00000035444, EPlOGLG00000035447, EPlOGLG00000035448, EPlOGLG00000035453, EPlOGLG00000035462, EPlOGLG00000035474, EPlOGLG00000035481, EPlOGLG00000035482, EPlOGLG00000035485, EPlOGLG00000035486, EPlOGLG00000035487, EPlOGLG00000035489, EPlOGLG00000035495, EPlOGLG00000035496, EPlOGLG00000035506, EPlOGLG00000035514, EPlOGLG00000035515, EPlOGLG00000035518, EPlOGLG00000035520, EPlOGLG00000035521, EPlOGLG00000035523,
EPlOGLG00000035531, EPlOGLG00000035532, EPlOGLG00000035535, EPlOGLG00000035536, EPlOGLG00000035538, EPlOGLG00000035543, EPlOGLG00000035561, EPlOGLG00000035562, EPlOGLG00000035570, EPlOGLG00000035571, EPlOGLG00000035572, EPlOGLG00000035606, EPlOGLG00000035617, EPlOGLG00000035619, EPlOGLG00000035623, EPlOGLG00000035625, EPlOGLG00000035626, EPlOGLG00000035627, EPlOGLG00000035634, EPlOGLG00000035639, EPlOGLG00000035648, EPlOGLG00000035653, EPlOGLG00000035657, EPlOGLG00000035672, EPlOGLG00000035683,
EPlOGLG00000035684, EPlOGLG00000035691, EPlOGLG00000035699, EPlOGLG00000035700, EPlOGLG00000035702, EPlOGLG00000035705, EPlOGLG00000035719, EPlOGLG00000035721, EPlOGLG00000035724, EPlOGLG00000035738, EPlOGLG00000035740, EPlOGLG00000035742, EPlOGLG00000035751, EPlOGLG00000035756, EPlOGLG00000035759, EPlOGLG00000035768, EPlOGLG00000035772, EPlOGLG00000035784, EPlOGLG00000035786, EPlOGLG00000035797, EPlOGLG00000035800, EPlOGLG00000035801, EPlOGLG00000035808, EPlOGLG00000035812, EPlOGLG00000035814,
EPlOGLG00000035817, EPlOGLG00000035820, EPlOGLG00000035832, EPlOGLG00000035833, EPlOGLG00000035834, EPlOGLG00000035837, EPlOGLG00000035839, EPlOGLG00000035840, EPlOGLG00000035841, EPlOGLG00000035843, EPlOGLG00000035844, EPlOGLG00000035849, EPlOGLG00000035850, EPlOGLG00000035853, EPlOGLG00000035854, EPlOGLG00000035856, EPlOGLG00000035858, EPlOGLG00000035862, EPlOGLG00000035863, EPlOGLG00000035864, EPlOGLG00000035865, EPlOGLG00000035866, EPlOGLG00000035867, EPlOGLG00000035868, EPlOGLG00000035869,
EPlOGLG00000035870, EPlOGLG00000035871, EPlOGLG00000035873, EPlOGLG00000035876, EPlOGLG00000035877, EPlOGLG00000035878, EPlOGLG00000035880, EPlOGLG00000035881, EPlOGLG00000035883, EPlOGLG00000035884, EPlOGLG00000035887, EPlOGLG00000035889, EPlOGLG00000035890, EPlOGLG00000035891, EPlOGLG00000035892, EPlOGLG00000035893, EPlOGLG00000035896, EPlOGLG00000035897, EPlOGLG00000035898, EPlOGLG00000035900, EPlOGLG00000035901, EPlOGLG00000035902, EPlOGLG00000035903, EPlOGLG00000035906, EPlOGLG00000035908,
EPlOGLG00000035910, EPlOGLG00000035911, EPlOGLG00000035912, EPlOGLG00000035914, EPlOGLG00000035917, EPlOGLG00000035918, EPlOGLG00000035920, EPlOGLG00000035923, EPlOGLG00000035924, EPlOGLG00000035925, EPlOGLG00000035926, EPlOGLG00000035927, EPlOGLG00000035929, EPlOGLG00000035931, EPlOGLG00000035934, EPlOGLG00000035935, EPlOGLG00000035936, EPlOGLG00000035939, EPlOGLG00000035946, EPlOGLG00000035950, EPlOGLG00000035960, EPlOGLG00000035970, EPlOGLG00000035977, EPlOGLG00000035988, EPlOGLG00000035990,
EPlOGLG00000035991, EPlOGLG00000035993, EPlOGLG00000035997, EPlOGLG00000036000, EPlOGLG00000036014, EPlOGLG00000036015, EPlOGLG00000036016, EPlOGLG00000036019, EPlOGLG00000036029, EPlOGLG00000036034, EPlOGLG00000036038, EPlOGLG00000036047, EPlOGLG00000036048, EPlOGLG00000036054, EPlOGLG00000036057, EPlOGLG00000036058, EPlOGLG00000036063, EPlOGLG00000036064, EPlOGLG00000036068, EPlOGLG00000036069, EPlOGLG00000036071, EPlOGLG00000036073, EPlOGLG00000036075, EPlOGLG00000036078, EPlOGLG00000036081,
EPlOGLG00000036090, EPlOGLG00000036092, EPlOGLG00000036095, EPlOGLG00000036097, EPlOGLG00000036101, EPlOGLG00000036103, EPlOGLG00000036104, EPlOGLG00000036106, EPlOGLG00000036109, EPlOGLG00000036111, EPlOGLG00000036113, EPlOGLG00000036122, EPlOGLG00000036123, EPlOGLG00000036124, EPlOGLG00000036127, EPlOGLG00000036128, EPlOGLG00000036130, EPlOGLG00000036138, EPlOGLG00000036141, EPlOGLG00000036143, EPlOGLG00000036144, EPlOGLG00000036148, EPlOGLG00000036150, EPlOGLG00000036151, EPlOGLG00000036172,
EPlOGLG00000036173, EPlOGLG00000036176, EPlOGLG00000036178, EPlOGLG00000036182, EPlOGLG00000036192, EPlOGLG00000036198, EPlOGLG00000036202, EPlOGLG00000036204, EPlOGLG00000036208, EPlOGLG00000036209, EPlOGLG00000036215, EPlOGLG00000036225, EPlOGLG00000036228, EPlOGLG00000036229, EPlOGLG00000036233, EPlOGLG00000036237, EPlOGLG00000036239, EPlOGLG00000036240, EPlOGLG00000036243, EPlOGLG00000036258, EPlOGLG00000036269, EPlOGLG00000036272, EPlOGLG00000036279, EPlOGLG00000036285, EPlOGLG00000036288,
EPlOGLG00000036291, EPlOGLG00000036292, EPlOGLG00000036298, EPlOGLG00000036303, EPlOGLG00000036305, EPlOGLG00000036306, EPlOGLG00000036311, EPlOGLG00000036314, EPlOGLG00000036316, EPlOGLG00000036317, EPlOGLG00000036330, EPlOGLG00000036332, EPlOGLG00000036348, EPlOGLG00000036362, EPlOGLG00000036370, EPlOGLG00000036372, EPlOGLG00000036373, EPlOGLG00000036387, EPlOGLG00000036393, EPlOGLG00000036394, EPlOGLG00000036399, EPlOGLG00000036417, EPlOGLG00000036426, EPlOGLG00000036431, EPlOGLG00000036439,
EPlOGLG00000036444, EPlOGLG00000036446, EPlOGLG00000036452, EPlOGLG00000036454, EPlOGLG00000036455, EPlOGLG00000036460, EPlOGLG00000036465, EPlOGLG00000036482, EPlOGLG00000036484, EPlOGLG00000036526, EPlOGLG00000036538, EPlOGLG00000036561, EPlOGLG00000036568, EPlOGLG00000036576, EPlOGLG00000036580, EPlOGLG00000036589, EPlOGLG00000036596, EPlOGLG00000036601, EPlOGLG00000036608, EPlOGLG00000036609, EPlOGLG00000036614, EPlOGLG00000036625, EPlOGLG00000036627, EPlOGLG00000036633, EPlOGLG00000036636,
EPlOGLG00000036641, EPlOGLG00000036649, EPlOGLG00000036651, EPlOGLG00000036653, EPlOGLG00000036662, EPlOGLG00000036670, EPlOGLG00000036674, EPlOGLG00000036679, EPlOGLG00000036680, EPlOGLG00000036683, EPlOGLG00000036691, EPlOGLG00000036709, EPlOGLG00000036727, EPlOGLG00000036731, EPlOGLG00000036735, EPlOGLG00000036739, EPlOGLG00000036742, EPlOGLG00000036743, EPlOGLG00000036744, EPlOGLG00000036745, EPlOGLG00000036746, EPlOGLG00000036754, EPlOGLG00000036757, EPlOGLG00000036759, EPlOGLG00000036765,
EPlOGLG00000036766, EPlOGLG00000036770, EPlOGLG00000036800, EPlOGLG00000036803, EPlOGLG00000036804, EPlOGLG00000036806, EPlOGLG00000036808, EPlOGLG00000036814, EPlOGLG00000036815, EPlOGLG00000036820, EPlOGLG00000036822, EPlOGLG00000036829, EPlOGLG00000036833, EPlOGLG00000036842, EPlOGLG00000036847, EPlOGLG00000036857, EPlOGLG00000036862, EPlOGLG00000036864, EPlOGLG00000036868, EPlOGLG00000036870, EPlOGLG00000036873, EPlOGLG00000036875, EPlOGLG00000036883, EPlOGLG00000036901, EPlOGLG00000036913,
EPlOGLG00000036923, EPlOGLG00000036928, EPlOGLG00000036938, EPlOGLG00000036939, EPlOGLG00000036940, EPlOGLG00000036948, EPlOGLG00000036952, EPlOGLG00000036956, EPlOGLG00000036965, EPlOGLG00000036970, EPlOGLG00000036974, EPlOGLG00000036980, EPlOGLG00000036981, EPlOGLG00000036983, EPlOGLG00000036989, EPlOGLG00000036999, EPlOGLG00000037008, EPlOGLG00000037014, EPlOGLG00000037028, EPlOGLG00000037036, EPlOGLG00000037039, EPlOGLG00000037043, EPlOGLG00000037050, EPlOGLG00000037054, EPlOGLG00000037058,
EPlOGLG00000037067, EPlOGLG00000037075, EPlOGLG00000037089, EPlOGLG00000037095, EPlOGLG00000037104, EPlOGLG00000037112, EPlOGLG00000037115, EPlOGLG00000037123, EPlOGLG00000037133, EPlOGLG00000037138, EPlOGLG00000037141, EPlOGLG00000037142, EPlOGLG00000037154, EPlOGLG00000037162, EPlOGLG00000037171, EPlOGLG00000037174, EPlOGLG00000037201, EPlOGLG00000037210, EPlOGLG00000037215, EPlOGLG00000037217, EPlOGLG00000037221, EPlOGLG00000037222, EPlOGLG00000037228, EPlOGLG00000037230, EPlOGLG00000037231,
EPlOGLG00000037233, EPlOGLG00000037235, EPlOGLG00000037260, EPlOGLG00000037261, EPlOGLG00000037264, EPlOGLG00000037271, EPlOGLG00000037275, EPlOGLG00000037277, EPlOGLG00000037283, EPlOGLG00000037295, EPlOGLG00000037331, EPlOGLG00000037337, EPlOGLG00000037350, EPlOGLG00000037352, EPlOGLG00000037357, EPlOGLG00000037360, EPlOGLG00000037362, EPlOGLG00000037373, EPlOGLG00000037378, EPlOGLG00000037403, EPlOGLG00000037404, EPlOGLG00000037408, EPlOGLG00000037409, EPlOGLG00000037412, EPlOGLG00000037414,
EPlOGLG00000037439, EPlOGLG00000037453, EPlOGLG00000037456, EPlOGLG00000037472, EPlOGLG00000037495, EPlOGLG00000037503, EPlOGLG00000037508, EPlOGLG00000037514, EPlOGLG00000037515, EPlOGLG00000037516, EPlOGLG00000037525, EPlOGLG00000037536, EPlOGLG00000037557, EPlOGLG00000037559, EPlOGLG00000037572, EPlOGLG00000037585, EPlOGLG00000037590, EPlOGLG00000037606, EPlOGLG00000037607, EPlOGLG00000037612, EPlOGLG00000037613, EPlOGLG00000037618, EPlOGLG00000037622, EPlOGLG00000037624, EPlOGLG00000037632,
EPlOGLG00000037634, EPlOGLG00000037640, EPlOGLG00000037648, EPlOGLG00000037670, EPlOGLG00000037671, EPlOGLG00000037693, EPlOGLG00000037695, EPlOGLG00000037703, EPlOGLG00000037705, EPlOGLG00000037707, EPlOGLG00000037710, EPlOGLG00000037725, EPlOGLG00000037728, EPlOGLG00000037738, EPlOGLG00000037740, EPlOGLG00000037742, EPlOGLG00000037750, EPlOGLG00000037751, EPlOGLG00000037770, EPlOGLG00000037771, EPlOGLG00000037774, EPlOGLG00000037775, EPlOGLG00000037778, EPlOGLG00000037780, EPlOGLG00000037786,
EPlOGLG00000037815, EPlOGLG00000037824, EPlOGLG00000037825, EPlOGLG00000037834, EPlOGLG00000037836, EPlOGLG00000037837, EPlOGLG00000037843, EPlOGLG00000037860, EPlOGLG00000037863, EPlOGLG00000037865, EPlOGLG00000037866, EPlOGLG00000037874, EPlOGLG00000037880, EPlOGLG00000037882, EPlOGLG00000037883, EPlOGLG00000037884, EPlOGLG00000037885, EPlOGLG00000037886, EPlOGLG00000037888, EPlOGLG00000037890, EPlOGLG00000037891, EPlOGLG00000037896, EPlOGLG00000037921, EPlOGLG00000037928, EPlOGLG00000037937,
EPlOGLG00000037939, EPlOGLG00000037949, EPlOGLG00000037950, EPlOGLG00000037954, EPlOGLG00000037958, EPlOGLG00000037960, EPlOGLG00000037961, EPlOGLG00000037964, EPlOGLG00000037965, EPlOGLG00000037967, EPlOGLG00000037969, EPlOGLG00000037972, EPlOGLG00000037982, EPlOGLG00000037984, EPlOGLG00000038005, EPlOGLG00000038008, EPlOGLG00000038010, EPlOGLG00000038013, EPlOGLG00000038014, EPlOGLG00000038017, EPlOGLG00000038018, EPlOGLG00000038030, EPlOGLG00000038040, EPlOGLG00000038054, EPlOGLG00000038065,
EPlOGLG00000038069, EPlOGLG00000038075, EPlOGLG00000038077, EPlOGLG00000038094, EPlOGLG00000038103, EPlOGLG00000038113, EPlOGLG00000038124, EPlOGLG00000038127, EPlOGLG00000038128, EPlOGLG00000038129, EPlOGLG00000038133, EPlOGLG00000038136, EPlOGLG00000038137, EPlOGLG00000038141, EPlOGLG00000038142, EPlOGLG00000038143, EPlOGLG00000038149, EPlOGLG00000038151, EPlOGLG00000038162, EPlOGLG00000038166, EPlOGLG00000038167, EPlOGLG00000038177, EPlOGLG00000038178, EPlOGLG00000038181, EPlOGLG00000038182,
EPlOGLG00000038184, EPlOGLG00000038188, EPlOGLG00000038189, EPlOGLG00000038192, EPlOGLG00000038210, EPlOGLG00000038225, EPlOGLG00000038226, EPlOGLG00000038245, EPlOGLG00000038251, EPlOGLG00000038255, EPlOGLG00000038258, EPlOGLG00000038259, EPlOGLG00000038267, EPlOGLG00000038272, EPlOGLG00000038273, EPlOGLG00000038274, EPlOGLG00000038297, EPlOGLG00000038299, EPlOGLG00000038312, EPlOGLG00000038323, EPlOGLG00000038325, EPlOGLG00000038333, EPlOGLG00000038334, EPlOGLG00000038337, EPlOGLG00000038342,
EPlOGLG00000038343, EPlOGLG00000038345, EPlOGLG00000038348, EPlOGLG00000038361, EPlOGLG00000038362, EPlOGLG00000038363, EPlOGLG00000038367, EPlOGLG00000038368, EPlOGLG00000038371, EPlOGLG00000038372, EPlOGLG00000038375, EPlOGLG00000038376, EPlOGLG00000038378, EPlOGLG00000038379, EPlOGLG00000038382, EPlOGLG00000038385, EPlOGLG00000038386, EPlOGLG00000038388, EPlOGLG00000038395, EPlOGLG00000038399, EPlOGLG00000038401, EPlOGLG00000038402, EPlOGLG00000038403, EPlOGLG00000038413, EPlOGLG00000038417,
EPlOGLG00000038418, EPlOGLG00000038419, EPlOGLG00000038420, EPlOGLG00000038426, EPlOGLG00000038427, EPlOGLG00000038428, EPlOGLG00000038435, EPlOGLG00000038436, EPlOGLG00000038438, EPlOGLG00000038441, EPlOGLG00000038443, EPlOGLG00000038446, EPlOGLG00000038449, EPlOGLG00000038453, EPlOGLG00000038457, EPlOGLG00000038461, EPlOGLG00000038469, EPlOGLG00000038472, EPlOGLG00000038474, EPlOGLG00000038487, EPlOGLG00000038490, EPlOGLG00000038493, EPlOGLG00000038496, EPlOGLG00000038498, EPlOGLG00000038506,
EPlOGLG00000038509, EPlOGLG00000038512, EPlOGLG00000038514, EPlOGLG00000038516, EPlOGLG00000038518, EPlOGLG00000038520, EPlOGLG00000038521, EPlOGLG00000038523, EPlOGLG00000038524, EPlOGLG00000038525, EPlOGLG00000038528, EPlOGLG00000038534, EPlOGLG00000038548, EPlOGLG00000038550, EPlOGLG00000038554, EPlOGLG00000038556, EPlOGLG00000038558, EPlOGLG00000038560, EPlOGLG00000038562, EPlOGLG00000038565, EPlOGLG00000038572, EPlOGLG00000038584, EPlOGLG00000038587, EPlOGLG00000038597, EPlOGLG00000038645,
EPlOGLG00000038648, EPlOGLG00000038652, EPlOGLG00000038653, EPlOGLG00000038654, EPlOGLG00000038655, EPlOGLG00000038659, EPlOGLG00000038660, EPlOGLG00000038663, EPlOGLG00000038676, EPlOGLG00000038680, EPlOGLG00000038686, EPlOGLG00000038705, EPlOGLG00000038717, EPlOGLG00000038726, EPlOGLG00000038727, EPlOGLG00000038731, EPlOGLG00000038736, EPlOGLG00000038738, EPlOGLG00000038762, EPlOGLG00000038767, EPlOGLG00000038773, EPlOGLG00000038781, EPlOGLG00000038785, EPlOGLG00000038796, EPlOGLG00000038797,
EPlOGLG00000038799, EPlOGLG00000038804, EPlOGLG00000038806, EPlOGLG00000038811, EPlOGLG00000038820, EPlOGLG00000038825, EPlOGLG00000038834, EPlOGLG00000038852, EPlOGLG00000038876, EPlOGLG00000038877, EPlOGLG00000038883, EPlOGLG00000038884, EPlOGLG00000038887, EPlOGLG00000038888, EPlOGLG00000038895, EPlOGLG00000038902, EPlOGLG00000038904, EPlOGLG00000038908, EPlOGLG00000038923, EPlOGLG00000038927, EPlOGLG00000038929, EPlOGLG00000038932, EPlOGLG00000038937, EPlOGLG00000038938, EPlOGLG00000038944,
EPlOGLG00000038956, EPlOGLG00000038957, EPlOGLG00000038967, EPlOGLG00000038974, EPlOGLG00000038975, EPlOGLG00000038976, EPlOGLG00000038984, EPlOGLG00000038988, EPlOGLG00000038992, EPlOGLG00000039005, EPlOGLG00000039008, EPlOGLG00000039023, EPlOGLG00000039038, EPlOGLG00000039042, EPlOGLG00000039048, EPlOGLG00000039051, EPlOGLG00000039077, EPlOGLG00000039081, EPlOGLG00000039082, EPlOGLG00000039091, EPlOGLG00000039142, EPlOGLG00000039156, EPlOGLG00000039173, EPlOGLG00000039176, EPlOGLG00000039182,
EPlOGLG00000039187, EPlOGLG00000039193, EPlOGLG00000039197, EPlOGLG00000039203, EPlOGLG00000039205, EPlOGLG00000039208, EPlOGLG00000039212, EPlOGLG00000039216, EPlOGLG00000039217, EPlOGLG00000039219, EPlOGLG00000039220, EPlOGLG00000039223, EPlOGLG00000039224, EPlOGLG00000039227, EPlOGLG00000039229, EPlOGLG00000039232, EPlOGLG00000039233, EPlOGLG00000039245, EPlOGLG00000039246, EPlOGLG00000039255, EPlOGLG00000039257, EPlOGLG00000039258, EPlOGLG00000039270, EPlOGLG00000039273, EPlOGLG00000039274,
EPlOGLG00000039275, EPlOGLG00000039285, EPlOGLG00000039288, EPlOGLG00000039289, EPlOGLG00000039300, EPlOGLG00000039301, EPlOGLG00000039307, EPlOGLG00000039312, EPlOGLG00000039315, EPlOGLG00000039329, EPlOGLG00000039330, EPlOGLG00000039336, EPlOGLG00000039337, EPlOGLG00000039352, EPlOGLG00000039357, EPlOGLG00000039359, EPlOGLG00000039367, EPlOGLG00000039371, EPlOGLG00000039372, EPlOGLG00000039382, EPlOGLG00000039387, EPlOGLG00000039390, EPlOGLG00000039394, EPlOGLG00000039408, EPlOGLG00000039432,
EPlOGLG00000039450, EPlOGLG00000039453, EPlOGLG00000039462, EPlOGLG00000039467, EPlOGLG00000039468, EPlOGLG00000039470, EPlOGLG00000039474, EPlOGLG00000039480, EPlOGLG00000039481, EPlOGLG00000039487, EPlOGLG00000039493, EPlOGLG00000039494, EPlOGLG00000039495, EPlOGLG00000039496, EPlOGLG00000039499, EPlOGLG00000039500, EPlOGLG00000039502, EPlOGLG00000039505, EPlOGLG00000039511, EPlOGLG00000039513, EPlOGLG00000039514, EPlOGLG00000039520, EPlOGLG00000039527, EPlOGLG00000039539, EPlOGLG00000039543,
EPlOGLG00000039546, EPlOGLG00000039560, EPlOGLG00000039565, EPlOGLG00000039566, EPlOGLG00000039568, EPlOGLG00000039569, EPlOGLG00000039578, EPlOGLG00000039579, EPlOGLG00000039580, EPlOGLG00000039582, EPlOGLG00000039583, EPlOGLG00000039584, EPlOGLG00000039585, EPlOGLG00000039586, EPlOGLG00000039587, EPlOGLG00000039588, EPlOGLG00000039589, EPlOGLG00000039590, EPlOGLG00000039591, EPlOGLG00000039592, EPlOGLG00000039604, EPlOGLG00000039607, EPlOGLG00000039609, EPlOGLG00000039613, EPlOGLG00000039614,
EPlOGLG00000039616, EPlOGLG00000039622, EPlOGLG00000039636, EPlOGLG00000039638, EPlOGLG00000039639, EPlOGLG00000039645, EPlOGLG00000039646, EPlOGLG00000039652, EPlOGLG00000039654, EPlOGLG00000039660, EPlOGLG00000039682, EPlOGLG00000039684, EPlOGLG00000039688, EPlOGLG00000039689, EPlOGLG00000039692, EPlOGLG00000039694, EPlOGLG00000039699, EPlOGLG00000039705, EPlOGLG00000039715, EPlOGLG00000039716, EPlOGLG00000039721, EPlOGLG00000039722, EPlOGLG00000039731, EPlOGLG00000039733, EPlOGLG00000039744,
EPlOGLG00000039747, EPlOGLG00000039748, EPlOGLG00000039753, EPlOGLG00000039763, EPlOGLG00000039769, EPlOGLG00000039772, EPlOGLG00000039779, EPlOGLG00000039780, EPlOGLG00000039781, EPlOGLG00000039784, EPlOGLG00000039786, EPlOGLG00000039787, EPlOGLG00000039788, EPlOGLG00000039789, EPlOGLG00000039791, EPlOGLG00000039793, EPlOGLG00000039794, EPlOGLG00000039819, EPlOGLG00000039823, EPlOGLG00000039830, EPlOGLG00000039831, EPlOGLG00000039832, EPlOGLG00000039833, EPlOGLG00000039837, EPlOGLG00000039842,
EPlOGLG00000039854, EPlOGLG00000039862, EPlOGLG00000039871, EPlOGLG00000039883, EPlOGLG00000039886, EPlOGLG00000039890, EPlOGLG00000039892, EPlOGLG00000039897, EPlOGLG00000039900, EPlOGLG00000039919, EPlOGLG00000039924, EPlOGLG00000039925, EPlOGLG00000039927, EPlOGLG00000039928, EPlOGLG00000039930, EPlOGLG00000039949, EPlOGLG00000039954, EPlOGLG00000039961, EPlOGLG00000039964, EPlOGLG00000039969, EPlOGLG00000039970, EPlOGLG00000039974, EPlOGLG00000039978, EPlOGLG00000039982, EPlOGLG00000039985,
EPlOGLG00000039988, EPlOGLG00000039996, EPlOGLG00000039999, EPlOGLG00000040000, EPlOGLG00000040002, EPlOGLG00000040003, EPlOGLG00000040006, EPlOGLG00000040020, EPlOGLG00000040034, EPlOGLG00000040035, EPlOGLG00000040038, EPlOGLG00000040042, EPlOGLG00000040061, EPlOGLG00000040062, EPlOGLG00000040067, EPlOGLG00000040071, EPlOGLG00000040074, EPlOGLG00000040078, EPlOGLG00000040085, EPlOGLG00000040088, EPlOGLG00000040101, EPlOGLG00000040115, EPlOGLG00000040117, EPlOGLG00000040120, EPlOGLG00000040122,
EPlOGLG00000040124, EPlOGLG00000040125, EPlOGLG00000040129, EPlOGLG00000040142, EPlOGLG00000040148, EPlOGLG00000040149, EPlOGLG00000040150, EPlOGLG00000040151, EPlOGLG00000040157, EPlOGLG00000040176, EPlOGLG00000040187, EPlOGLG00000040190, EPlOGLG00000040199, EPlOGLG00000040205, EPlOGLG00000040207, EPlOGLG00000040212, EPlOGLG00000040214, EPlOGLG00000040225, EPlOGLG00000040227, EPlOGLG00000040234, EPlOGLG00000040236, EPlOGLG00000040238, EPlOGLG00000040241, EPlOGLG00000040242, EPlOGLG00000040244,
EPlOGLG00000040245, EPlOGLG00000040256, EPlOGLG00000040259, EPlOGLG00000040260, EPlOGLG00000040263, EPlOGLG00000040267, EPlOGLG00000040273, EPlOGLG00000040284, EPlOGLG00000040285, EPlOGLG00000040295, EPlOGLG00000040299, EPlOGLG00000040300, EPlOGLG00000040306, EPlOGLG00000040307, EPlOGLG00000040310, EPlOGLG00000040319, EPlOGLG00000040321, EPlOGLG00000040324, EPlOGLG00000040335, EPlOGLG00000040336, EPlOGLG00000040337, EPlOGLG00000040344, EPlOGLG00000040345, EPlOGLG00000040349, EPlOGLG00000040357,
EPlOGLG00000040359, EPlOGLG00000040364, EPlOGLG00000040374, EPlOGLG00000040377, EPlOGLG00000040381, EPlOGLG00000040415, EPlOGLG00000040418, EPlOGLG00000040424, EPlOGLG00000040425, EPlOGLG00000040433, EPlOGLG00000040447, EPlOGLG00000040448, EPlOGLG00000040460, EPlOGLG00000040469, EPlOGLG00000040480, EPlOGLG00000040481, EPlOGLG00000040487, EPlOGLG00000040489, EPlOGLG00000040493, EPlOGLG00000040494, EPlOGLG00000040498, EPlOGLG00000040499, EPlOGLG00000040502, EPlOGLG00000040508, EPlOGLG00000040518,
EPlOGLG00000040519, EPlOGLG00000040527, EPlOGLG00000040531, EPlOGLG00000040540, EPlOGLG00000040541, EPlOGLG00000040549, EPlOGLG00000040551, EPlOGLG00000040552, EPlOGLG00000040557, EPlOGLG00000040562, EPlOGLG00000040564, EPlOGLG00000040571, EPlOGLG00000040578, EPlOGLG00000040586, EPlOGLG00000040588, EPlOGLG00000040590, EPlOGLG00000040592, EPlOGLG00000040593, EPlOGLG00000040604, EPlOGLG00000040610, EPlOGLG00000040613, EPlOGLG00000040616, EPlOGLG00000040633, EPlOGLG00000040638, EPlOGLG00000040654,
EPlOGLG00000040659, EPlOGLG00000040672, EPlOGLG00000040681, EPlOGLG00000040682, EPlOGLG00000040697, EPlOGLG00000040707, EPlOGLG00000040715, EPlOGLG00000040717, EPlOGLG00000040721, EPlOGLG00000040727, EPlOGLG00000040733, EPlOGLG00000040745, EPlOGLG00000040750, EPlOGLG00000040758, EPlOGLG00000040765, EPlOGLG00000040767, EPlOGLG00000040768, EPlOGLG00000040769, EPlOGLG00000040775, EPlOGLG00000040797, EPlOGLG00000040802, EPlOGLG00000040803, EPlOGLG00000040805, EPlOGLG00000040810, EPlOGLG00000040813,
EPlOGLG00000040819, EPlOGLG00000040820, EPlOGLG00000040840, EPlOGLG00000040847, EPlOGLG00000040850, EPlOGLG00000040854, EPlOGLG00000040859, EPlOGLG00000040865, EPlOGLG00000040869, EPlOGLG00000040872, EPlOGLG00000040875, EPlOGLG00000040876, EPlOGLG00000040877, EPlOGLG00000040878, EPlOGLG00000040881, EPlOGLG00000040886, EPlOGLG00000040892, EPlOGLG00000040894, EPlOGLG00000040905, EPlOGLG00000040908, EPlOGLG00000040912, EPlOGLG00000040914, EPlOGLG00000040916, EPlOGLG00000040926, EPlOGLG00000040935,
EPlOGLG00000040939, EPlOGLG00000040942, EPlOGLG00000040950, EPlOGLG00000040954, EPlOGLG00000040957, EPlOGLG00000040962, EPlOGLG00000040963, EPlOGLG00000040964, EPlOGLG00000040970, EPlOGLG00000040972, EPlOGLG00000040974, EPlOGLG00000040977, EPlOGLG00000040979, EPlOGLG00000040980, EPlOGLG00000040982, EPlOGLG00000040983, EPlOGLG00000040992, EPlOGLG00000040997, EPlOGLG00000041003, EPlOGLG00000041005, EPlOGLG00000041007, EPlOGLG00000041012, EPlOGLG00000041013, EPlOGLG00000041016, EPlOGLG00000041018,
EPlOGLG00000041019, EPlOGLG00000041022, EPlOGLG00000041023, EPlOGLG00000041024, EPlOGLG00000041026, EPlOGLG00000041029, EPlOGLG00000041032, EPlOGLG00000041037, EPlOGLG00000041039, EPlOGLG00000041040, EPlOGLG00000041041, EPlOGLG00000041049, EPlOGLG00000041056, EPlOGLG00000041061, EPlOGLG00000041063, EPlOGLG00000041066, EPlOGLG00000041069, EPlOGLG00000041071, EPlOGLG00000041072, EPlOGLG00000041073, EPlOGLG00000041075, EPlOGLG00000041076, EPlOGLG00000041081, EPlOGLG00000041083, EPlOGLG00000041087,
EPlOGLG00000041089, EPlOGLG00000041091, EPlOGLG00000041092, EPlOGLG00000041094, EPlOGLG00000041106, EPlOGLG00000041107, EPlOGLG00000041108, EPlOGLG00000041109, EPlOGLG00000041113, EPlOGLG00000041120, EPlOGLG00000041123, EPlOGLG00000041126, EPlOGLG00000041127, EPlOGLG00000041137, EPlOGLG00000041138, EPlOGLG00000041139, EPlOGLG00000041140, EPlOGLG00000041145, EPlOGLG00000041146, EPlOGLG00000041147, EPlOGLG00000041165, EPlOGLG00000041178, EPlOGLG00000041179, EPlOGLG00000041184, G15,
G17-2, G27-6, G4-2, GD3, LSM8, matK, MED20, ndhB, ndhC, ndhE, ndhF, ndhH, ndhK, Ogl11g0039H06_13, ORGLA01G0000200, ORGLA01G0000300, ORGLA01G0000800, ORGLA01G0001100, ORGLA01G0001300, ORGLA01G0002300, ORGLA01G0002400, ORGLA01G0004000, ORGLA01G0004100, ORGLA01G0004200, ORGLA01G0004300,
ORGLA01G0004500, ORGLA01G0005000, ORGLA01G0005200, ORGLA01G0005300, ORGLA01G0005400, ORGLA01G0005600, ORGLA01G0005700, ORGLA01G0005800, ORGLA01G0005900, ORGLA01G0007100, ORGLA01G0007800, ORGLA01G0008800, ORGLA01G0011000, ORGLA01G0011300, ORGLA01G0011400, ORGLA01G0012100, ORGLA01G0012400, ORGLA01G0014200, ORGLA01G0015400, ORGLA01G0015500, ORGLA01G0017000, ORGLA01G0017600, ORGLA01G0018000, ORGLA01G0018600, ORGLA01G0018700,
ORGLA01G0019200, ORGLA01G0020200, ORGLA01G0020800, ORGLA01G0022700, ORGLA01G0023400, ORGLA01G0023500, ORGLA01G0024000, ORGLA01G0024900, ORGLA01G0025400, ORGLA01G0026100, ORGLA01G0026300, ORGLA01G0026400, ORGLA01G0026500, ORGLA01G0026600, ORGLA01G0028100, ORGLA01G0028200, ORGLA01G0028500, ORGLA01G0030100, ORGLA01G0030400, ORGLA01G0030900, ORGLA01G0031600, ORGLA01G0031800, ORGLA01G0033700, ORGLA01G0034300, ORGLA01G0034500,
ORGLA01G0034800, ORGLA01G0035400, ORGLA01G0036800, ORGLA01G0036900, ORGLA01G0037000, ORGLA01G0037900, ORGLA01G0038000, ORGLA01G0038100, ORGLA01G0038400, ORGLA01G0039000, ORGLA01G0039100, ORGLA01G0039200, ORGLA01G0039700, ORGLA01G0042600, ORGLA01G0043000, ORGLA01G0043900, ORGLA01G0044100, ORGLA01G0044900, ORGLA01G0046100, ORGLA01G0046600, ORGLA01G0046700, ORGLA01G0047800, ORGLA01G0047900, ORGLA01G0048300, ORGLA01G0049100,
ORGLA01G0049700, ORGLA01G0049800, ORGLA01G0050400, ORGLA01G0051100, ORGLA01G0051300, ORGLA01G0051400, ORGLA01G0051500, ORGLA01G0051800, ORGLA01G0052100, ORGLA01G0052200, ORGLA01G0052900, ORGLA01G0053200, ORGLA01G0053400, ORGLA01G0053600, ORGLA01G0054400, ORGLA01G0054500, ORGLA01G0055300, ORGLA01G0056100, ORGLA01G0056500, ORGLA01G0057000, ORGLA01G0057100, ORGLA01G0057200, ORGLA01G0058000, ORGLA01G0058300, ORGLA01G0058900,
ORGLA01G0059200, ORGLA01G0059400, ORGLA01G0059600, ORGLA01G0060100, ORGLA01G0061400, ORGLA01G0062100, ORGLA01G0063400, ORGLA01G0064200, ORGLA01G0065000, ORGLA01G0066400, ORGLA01G0066600, ORGLA01G0067000, ORGLA01G0067300, ORGLA01G0067900, ORGLA01G0068300, ORGLA01G0068500, ORGLA01G0070100, ORGLA01G0070200, ORGLA01G0071100, ORGLA01G0072600, ORGLA01G0072700, ORGLA01G0072900, ORGLA01G0073300, ORGLA01G0073400, ORGLA01G0073700,
ORGLA01G0074500, ORGLA01G0074600, ORGLA01G0076000, ORGLA01G0076800, ORGLA01G0077700, ORGLA01G0078400, ORGLA01G0078700, ORGLA01G0079600, ORGLA01G0082200, ORGLA01G0082600, ORGLA01G0082900, ORGLA01G0084100, ORGLA01G0084400, ORGLA01G0084600, ORGLA01G0085800, ORGLA01G0086800, ORGLA01G0087100, ORGLA01G0087300, ORGLA01G0087400, ORGLA01G0088800, ORGLA01G0089200, ORGLA01G0090300, ORGLA01G0090500, ORGLA01G0091700, ORGLA01G0092100
